# RNA processing > pre-mRNA splicing > spliceosome assembly and disassembly

Organism: Trochodendron aralioides
Source: MapMan bin assignment (PLAZA 5.0)

RNA processing > pre-mRNA splicing > spliceosome assembly and disassembly > RNA helicase activities (12):
TAR369G0929, TAR371G0563, TAR381G1187, TAR381G1514, TAR622G0150, TAR622G0398, TAR624G1422, TAR625G0780, TAR629G1461, TAR629G2267, TAR636G1389, TAR645G0007

RNA processing > pre-mRNA splicing > spliceosome assembly and disassembly > assembly factor (GEMIN2) (1):
- TAR375G1135

RNA processing > pre-mRNA splicing > spliceosome assembly and disassembly > Intron-Lariat Spliceosome (ILS) complex (4):
TAR375G0529, TAR623G0314, TAR633G0361, TAR636G1017

Identifier: 16.2.7
Parent bin: RNA processing > pre-mRNA splicing
Child terms with annotated genes: RNA processing > pre-mRNA splicing > spliceosome assembly and disassembly > RNA helicase activities (12); RNA processing > pre-mRNA splicing > spliceosome assembly and disassembly > assembly factor (GEMIN2) (1); RNA processing > pre-mRNA splicing > spliceosome assembly and disassembly > Intron-Lariat Spliceosome (ILS) complex (4)
